Hydroxycinnamic acid serotonin amides biosynthesis

Organism: Vigna unguiculata
Source: Plant Reactome R-VUN-1119344; GO: obsolete serotonin biosynthetic process from L-tryptophan (GO:0006587)

Inferred computationally, by protein orthology, from the curated rice pathway; names of forms and residue numbers follow that pathway's proteins.

Part of: Secondary metabolism

Steps:

(1) Aromatic-L-amino-acid decarboxylase
L-Trp => CO2 + tryptamine
Location: cytosol
Catalysed by: Tryptophan decarboxylase, aromatic-L-amino-acid decarboxylase activity (EC 4.1.1.28)
Where:
  L-Trp = L-tryptophan zwitterion
  Tryptophan decarboxylase = any of Vigun06g142200.v1.2, Vigun01g147700.v1.2
Leads on, in another pathway, to: Strictosidine synthase (in Secologanin and strictosidine biosynthesis); tryptamine+H2O+O2->ammonia+indole acetaldehyde+H2O2 (in IAA biosynthesis I); tryptamine+O2+NADPH->N-hydroxyl-tryptamine+H2O+NADP+ (in IAA biosynthesis I)

Genes (2): Vigun01g147700.v1.2, Vigun06g142200.v1.2